Molybdopterin biosynthesis in Croceicoccus marinus

Class: Cofactor biosynthesis. Proteins placed by automatic annotation (unreviewed entries).

Member: molybdopterin synthase (EC 2.8.1.12). Genes: A9D14_08985 (A0A1Z1FEY2)
  2 [molybdopterin-synthase sulfur-carrier protein]-C-terminal-Gly-aminoethanethioate + cyclic pyranopterin phosphate + H2O = molybdopterin + 2 [molybdopterin-synthase sulfur-carrier protein]-C-terminal Gly-Gly + 2 H(+) [RHEA:26333]
Member: molybdopterin molybdotransferase (EC 2.10.1.1). Genes: A9D14_05420 (A0A1Z1FEV8)
  adenylyl-molybdopterin + molybdate = Mo-molybdopterin + AMP + H(+) [RHEA:35047]
Member: GTP 3',8-cyclase (EC 4.1.99.22). Genes: moaA (A9D14_08995, A0A1Z1FF70)
  GTP + AH2 + S-adenosyl-L-methionine = (8S)-3',8-cyclo-7,8-dihydroguanosine 5'-triphosphate + 5'-deoxyadenosine + L-methionine + A + H(+) [RHEA:49576]
Member: cyclic pyranopterin monophosphate synthase (EC 4.6.1.17). Genes: moaC (A9D14_05425, A0A1Z1FAB0)
  (8S)-3',8-cyclo-7,8-dihydroguanosine 5'-triphosphate = cyclic pyranopterin phosphate + diphosphate [RHEA:49580]
Other members. Genes: A9D14_02195 (A0A1Z1F8Z7)
